Reactions with no subsystem in unclassified Oscillospiraceae (metagenomic species pangenome msp_0192) (part 1 of 3)
Subsystem of Gut microbiome atlas model msp_0192, a genome-scale metabolic model of unclassified Oscillospiraceae (metagenomic species pangenome msp_0192). It holds 469 reactions.

1. Triphosphate phosphohydrolase, EC 3.6.1.25, 3.6.1.1
   Phosphate + PPi -> H2O + Triphosphate  (cytosol)

2. ATP:polyphosphate phosphotransferase, EC 2.7.4.1
   ADP + H+ + Triphosphate -> ATP + PPi  (cytosol)

3. adenylate kinase (Inorganic triphosphate), EC 2.7.4.3
   AMP + H+ + Triphosphate <-> ADP + PPi  (cytosol)

4. Adenosine 3',5'-bisphosphate 3'(2')-phosphohydrolase, EC 3.1.3.7
   H2O + Adenosine 3-5-bisphosphate -> Phosphate + AMP + H+  (cytosol)

5. S-Adenosyl-L-homocysteine aminohydrolase, EC 3.5.4.28
   NH3 + S-Inosyl-L-homocysteine -> H2O + S-Adenosyl-homocysteine + H+  (cytosol)

6. uroporphyrinogen methyltransferase, EC 2.1.1.107
   2 S-Adenosyl-L-methionine + UroporphyrinogenIII <-> 2 S-Adenosyl-homocysteine + 4 H+ + Sirohydrochlorin  (cytosol)

7. sirohydrochlorin ferrochelatase
   Fe2+ + Sirohydrochlorin <-> 2 H+ + Siroheme  (cytosol)

8. Biomass_Bacteria
   54.613 H2O + 59.98 ATP + 0.001787 NAD + 4.5e-05 NADH + 0.000335 NADPH + 0.000112 NADP + 0.000168 CoA + 0.01128 NH3 + 0.000223 FAD + 0.000223 Pyridoxal phosphate + 0.000223 S-Adenosyl-L-methionine + 0.000279 Acetyl-CoA + 0.2557 L-Glutamate + 0.000223 Heme + 0.003008 Mn2+ + 0.5953 Glycine + 0.003008 Zn2+ + 0.4991 L-Alanine + 0.2091 GTP + 0.3334 L-Lysine + 0.2342 L-Aspartate + 0.000223 GSH + 0.00376 Sulfate + 0.2874 L-Arginine + 0.1298 CTP + 0.2557 L-Glutamine + 0.2097 L-Serine + 0.000223 TPP + 0.003008 Cu2+ + 0.1493 L-Methionine + 0.1401 UTP + 0.004512 Ca2+ + 0.05523 L-Tryptophan + 0.18 L-Phenylalanine + 0.134 L-Tyrosine + 3.1e-05 Malonyl-CoA + 9.8e-05 Succinyl-CoA + 0.08899 L-Cysteine + 0.000223 Tetrahydrofolate + 0.004512 Cl- + 0.4378 L-Leucine + 0.02481 dATP + 0.03327 Putrescine + 0.0921 L-Histidine + 0.000223 5-10-Methylenetetrahydrofolate + 0.2148 L-Proline + 0.2342 L-Asparagine + 0.003008 Co2+ + 0.4119 L-Valine + 0.2465 L-Threonine + 0.000223 10-Formyltetrahydrofolate + 0.000223 Chorismate + 0.000223 Riboflavin + 0.02561 dGTP + 0.007519 Mg + 0.006744 Spermidine + 0.2823 L-Isoleucine + 0.000223 5-Methyltetrahydrofolate + 0.02561 dCTP + 0.02481 TTP + 0.000223 Siroheme + 5.5e-05 Bactoprenyl diphosphate + 0.006767 Fe2+ + 0.006767 fe3 + 0.001345 two linked disacharide tripeptide murein units (uncrosslinked, middle of chain) + 0.000605 two disacharide linked murein units, tripeptide crosslinked tetrapeptide (A2pm->D-ala) (middle of chain) + 0.005381 two linked disacharide tetrapeptide murein units (uncrosslinked, middle of chain) + 0.005448 two disacharide linked murein units, tetrapeptide corsslinked tetrapeptide (A2pm->D-ala) (middle of chain) + 0.000673 three disacharide linked murein units (tetrapeptide crosslinked tetrapeptide (A2pm->D-ala) & tetrapeptide corsslinked tetrapeptide (A2pm->D-ala)) (middle of chain) -> 59.81 ADP + 58.8062 Phosphate + 0.7498 PPi + 59.81 H+ + Biomass  (cytosol)

9. Acetamide amidohydrolase, EC 3.5.1.4
   H2O + Acetamide -> NH3 + Acetate  (cytosol)

10. Acetyl-CoA:citrate CoA-transferase, EC 2.8.3.10
   Acetyl-CoA + Citrate <-> Acetate + (3S)-Citryl-CoA  (cytosol)

11. O-Acetylhomoserine succinate-lyase (adding cysteine), EC 2.5.1.48
   Selenocysteine + O-Acetylhomoserine <-> Acetate + H+ + Selenocystathionine  (cytosol)

12. Acyl-CoA:acetate CoA-transferase, EC 2.8.3.8
   Acetate + Acyl-CoA <-> Acetyl-CoA + Alkanate  (cytosol)

13. Acetyl-CoA:maltose O-acetyltransferase, EC 2.3.1.79
   Acetyl-CoA + Maltose -> CoA + Acetyl-maltose  (cytosol)

14. Acetyl-CoA:chloramphenicol O3-acetyltransferase, EC 2.3.1.28
   Acetyl-CoA + Chloramphenicol -> CoA + Chloramphenicol 3-acetate  (cytosol)

15. Acyl-CoA:beta-D-galactoside 6-acetyltransferase, EC 2.3.1.18
   Acetyl-CoA + beta-D-Galactoside -> CoA + 6-Acetyl-beta-D-galactoside  (cytosol)

16. D-glucose O-acetyltransferase, EC 2.3.1.79
   Acetyl-CoA + D-Glucose -> CoA + 6-Acetyl-D-glucose  (cytosol)

17. Acetyl-CoA:hexanoate-CoA transferase, EC 2.8.3.8
   Acetyl-CoA + Hexanoate <-> Acetate + Hexanoyl-CoA  (cytosol)

18. Acetate:citrate-(pro-3S)-lyase(thiol-form) ligase (AMP-forming), EC 6.2.1.22
   ATP + Acetate + H+ + Citrate (pro-3S)-lyase (thiol form) <-> PPi + AMP + Citrate (pro-3S)-lyase (acetyl form)  (cytosol)

19. alpha-ketoglutarate:CoA ligase, EC 4.1.3.-
   Acetyl-CoA + 2-Oxoglutarate -> CoA + H+ + trans-homoaconitate  (cytosol)

20. acetyl-CoA:phosphinothricin N-acetyltransferase, EC 2.3.1.183
   Acetyl-CoA + Phosphinothricin <-> CoA + N-Acetylphinothricin  (cytosol)

21. Selenocystathionine Lysteine-lyase (deaminating), EC 4.4.1.1
   H2O + Selenocystathionine <-> NH3 + 2-Oxobutyrate + Selenocysteine  (cytosol)

22. (S)-2-Aceto-2-hydroxybutanoate pyruvate-lyase (carboxylating), EC 2.2.1.6
   2-Oxobutyrate + 2-Hydroxyethyl-ThPP -> TPP + 2-Aceto-2-hydroxybutanoate  (cytosol)

23. 2-Acetolactate pyruvate-lyase (carboxylating), EC 2.2.1.6
   TPP + ALCTT <-> Pyruvate + 2-Hydroxyethyl-ThPP  (cytosol)

24. Cystathionine L-homocysteine-lyase (deaminating), EC 4.4.1.8
   H2O + Cystathionine <-> NH3 + Pyruvate + Homocysteine  (cytosol)

25. pyruvate:[dihydrolipoyllysine-residue, EC 1.2.4.1
   Pyruvate + H+ + Lipoamide -> CO2 + S-Acetyldihydrolipoamide  (cytosol)

26. rxn05938, EC 1.2.7.1
   CoA + Pyruvate + Oxidizedferredoxin -> CO2 + Acetyl-CoA + H+ + Reducedferredoxin  (cytosol)

27. L-Glutamate:ferredoxin oxidoreductase (transaminating), EC 1.4.7.1
   2 L-Glutamate + Oxidizedferredoxin <-> 2-Oxoglutarate + L-Glutamine + 2 H+ + Reducedferredoxin  (cytosol)

28. 4-Hydroxy-L-glutamate:2-oxoglutarate aminotransferase, EC 2.6.1.23, 2.6.1.1
   2-Oxoglutarate + 4-Hydroxy-L-glutamate <-> L-Glutamate + 4-Hydroxy-2-oxoglutarate  (cytosol)

29. 10-Formyltetrahydrofolate:L-glutamate ligase (ADP-forming), EC 6.3.2.12, 6.3.2.17
   ATP + L-Glutamate + 10-Formyltetrahydrofolate -> ADP + Phosphate + H+ + 10-Formyl-THF-L-glutamate  (cytosol)

30. 10-Formyltetrahydrofolyl L-glutamate:L-glutamate gamma-ligase, EC 6.3.2.17
   ATP + L-Glutamate + 10-Formyl-THF-L-glutamate -> ADP + Phosphate + H+ + 10-Formyl-THF-polyglutamate  (cytosol)

31. Oxalosuccinate:NADP+ oxidoreductase (decarboxylating), EC 1.1.1.42
   NADPH + CO2 + 2-Oxoglutarate -> NADP + 2 H+ + Oxalosuccinate  (cytosol)

32. 2-oxoglutarate synthase (rev), EC 1.2.7.3
   CO2 + H+ + Succinyl-CoA + Reducedferredoxin <-> CoA + 2-Oxoglutarate + Oxidizedferredoxin  (cytosol)

33. rxn11732, EC 1.1.1.95
   NADH + 2-Oxoglutarate + H+ -> NAD + 2-Hydroxyglutarate  (cytosol)

34. Reduced ferredoxin:H+ oxidoreductase, EC 1.12.7.2
   2 Oxidizedferredoxin + H2 -> 2 H+ + 2 Reducedferredoxin  (cytosol)

35. Hydrogen-sulfide:ferredoxin oxidoreductase, EC 1.8.7.1
   7 H+ + Sulfite + 3 Reducedferredoxin -> 3 H2O + H2S + 3 Oxidizedferredoxin  (cytosol)

36. protein N6-(octanoyl)lysine:sulfur sulfurtransferase, EC 2.8.1.8
   2 S-Adenosyl-L-methionine + 2 H2S + Protein N6-(octanoyl)lysine -> 2 L-Methionine + 2 5'-Deoxyadenosine + Protein N6-(lipoyl)lysine  (cytosol)

37. Formate acetyltransferase-glycine, EC 1.97.1.4
   S-Adenosyl-L-methionine + Dihydroflavodoxin + [Formate C-acetyltransferase]-glycine <-> L-Methionine + 5'-Deoxyadenosine + Flavodoxin semiquinone + [Formate C-acetyltransferase]-glycin-2-yl radical  (cytosol)

38. Ferredoxin:NADP+ oxidoreductase, EC 1.18.1.2
   NADP + H+ + Reducedferredoxin <-> NADPH + Oxidizedferredoxin  (cytosol)

39. 2-oxobutanoate:ferredoxin 2-oxidoreductase (CoA-propionylating), EC 1.2.7.1, 1.2.7.2
   CoA + 2-Oxobutyrate + Oxidizedferredoxin <-> CO2 + H+ + Propionyl-CoA + Reducedferredoxin  (cytosol)

40. 3-(indol-3-yl)pyruvate:ferredoxin oxidoreductase, EC 1.2.7.8
   CO2 + H+ + S-2-(Indol-3-yl)acetyl-CoA + Reducedferredoxin -> CoA + Indolepyruvate + Oxidizedferredoxin  (cytosol)

41. Hydrogen-sulfide:ferredoxin oxidoreductase, EC 1.8.7.1
   3 H2O + Selenide + 6 Oxidizedferredoxin <-> 6 H+ + Selenite + 6 Reducedferredoxin  (cytosol)

42. PDH2, EC 1.2.7.1
   CoA + Pyruvate + FMN + H+ -> CO2 + Acetyl-CoA + FMNH2  (cytosol)

43. TMDSf, EC 2.1.1.45
   5-10-Methylenetetrahydrofolate + dUMP + FMNH2 <-> FMN + Tetrahydrofolate + dTMP  (cytosol)

44. 5,6,7,8-Tetrahydrofolate:NAD+ oxidoreductase, EC 1.5.1.3
   NAD + Tetrahydrofolate -> NADH + 3 H+ + Folate  (cytosol)

45. 5,6,7,8-Tetrahydrofolate:NADP+ oxidoreductase, EC 1.5.1.3
   NADP + Tetrahydrofolate -> NADPH + 3 H+ + Folate  (cytosol)

46. glycine-cleavage system (lipoamide) irreversible, mitochondrial, EC 2.1.2.10
   Tetrahydrofolate + S-aminomethyldihydrolipoamide <-> NH3 + 5-10-Methylenetetrahydrofolate + Dihydrolipoamide  (cytosol)

47. 5-Methyltetrahyfrofolate:(acceptor) oxidoreductase, EC 1.5.1.20, 1.7.99.5
   5-10-Methylenetetrahydrofolate + FADH2 <-> FAD + 5-Methyltetrahydrofolate  (cytosol)

48. 5,10-Methylenetetrahydrofolate:tRNA-UpsiC, EC 2.1.1.74
   5-10-Methylenetetrahydrofolate + FADH2 + tRNA UpsiC -> FAD + Tetrahydrofolate + tRNA TpsiC  (cytosol)

49. Dihydrolipoamide:NAD+ oxidoreductase, EC 1.8.1.4
   NAD + Dihydrolipoamide <-> NADH + H+ + Lipoamide  (cytosol)

50. 3-methyl-2-oxobutanoate:[dihydrolipoyllysine-residue, EC 1.2.4.4
   H+ + 3-Methyl-2-oxobutanoate + Lipoamide -> CO2 + S-(2-Methylpropionyl)-dihydrolipoamide  (cytosol)

51. 4-methyl-2-oxopentanoate:[dihydrolipoyllysine-residue, EC 1.2.4.4
   H+ + 4MOP + Lipoamide -> CO2 + S-(3-Methylbutanoyl)-dihydrolipoamide  (cytosol)

52. 3-methylbutanoyl-CoA:enzyme N6-(dihydrolipoyl)lysine, EC 2.3.1.168
   Dihydrolipoamide + Isovaleryl-CoA <-> CoA + S-(3-Methylbutanoyl)-dihydrolipoamide  (cytosol)

53. (S)-3-Methyl-2-oxopentanoate:[dihydrolipoyllysine-residue, EC 1.2.4.4
   H+ + Lipoamide + 3MOP -> CO2 + S-(2-Methylbutanoyl)-dihydrolipoamide  (cytosol)

54. (S)-2-methylbutanoyl-CoA:enzyme N6-(dihydrolipoyl)lysine, EC 2.3.1.168
   Dihydrolipoamide + 2-Methylbutyryl-CoA <-> CoA + S-(2-Methylbutanoyl)-dihydrolipoamide  (cytosol)

55. 4-methyl-2-oxopentanoate:[dihydrolipoyllysine-residue, EC 1.2.4.4
   H+ + 4MOP + Lipoamide -> CO2 + S-(3-Methylbutanoyl)-dihydrolipoamide-E  (cytosol)

56. (S)-3-Methyl-2-oxopentanoate:[dihydrolipoyllysine-residue, EC 1.2.4.4
   H+ + Lipoamide + 3MOP -> CO2 + S-(2-Methylbutanoyl)-dihydrolipoamide-E  (cytosol)

57. glycine-cleavage complex (lipoamide), mitochondrial, EC 1.4.4.2
   Glycine + H+ + Lipoamide <-> CO2 + S-aminomethyldihydrolipoamide  (cytosol)

58. Glutaryl-CoA:dihydrolipoamide S-succinyltransferase, EC 2.3.1.61
   Glutaryl-CoA + Dihydrolipoamide <-> CoA + S-Glutaryldihydrolipoamide  (cytosol)

59. 4-oxalcitromalate aldolase, EC 4.1.3.17
   4-oxalcitromalate <-> Pyruvate + Oxaloacetate  (cytosol)

60. rxn90005, EC 2.7.1.40
   Pyruvate + TTP <-> Phosphoenolpyruvate + dTDP  (cytosol)

61. L-aspartate:NAD+ oxidoreductase (deaminating), EC 1.4.1.21
   NADH + NH3 + Oxaloacetate + H+ -> H2O + NAD + L-Aspartate  (cytosol)

62. L-aspartate:NADP+ oxidoreductase (deaminating), EC 1.4.1.21
   NADPH + NH3 + Oxaloacetate + H+ -> H2O + NADP + L-Aspartate  (cytosol)

63. D-xylulose-5-phosphate:thiamin diphosphate, EC 2.2.1.1, 2.2.1.3
   TPP + D-Xylulose5-phosphate <-> Glyceraldehyde3-phosphate + 2-(1,2-Dihydroxyethyl)-TPP  (cytosol)

64. D-Sedoheptulose-7-phosphate:thiamin diphosphate, EC 2.2.1.1
   TPP + Sedoheptulose7-phosphate <-> ribose-5-phosphate + 2-(1,2-Dihydroxyethyl)-TPP  (cytosol)

65. Acetyl-CoA:glycine C-acetyltransferase, EC 2.3.1.29
   CoA + 2-Amino-acetoacetate -> Acetyl-CoA + Glycine  (cytosol)

66. Glycodeoxycholate amidohydrolase, EC 3.5.1.24
   H2O + Glycodeoxycholate <-> Glycine + Deoxycholate  (cytosol)

67. thiazole phosphate synthesis (xylulose 5-phosphate), yeast-specific
   Glycine + H+ + L-Cysteine + D-Xylulose5-phosphate + O-Acetyl-L-homoserine -> 3 H2O + CO2 + NH3 + Pyruvate + Acetate + GABA + 4-Methyl-5--2-phosphoethyl-thiazole  (cytosol)

68. Taurodeoxycholate amidohydrolase, EC 3.5.1.24
   H2O + Taurodeoxycholate <-> Taurine + Deoxycholate  (cytosol)

69. ATP:D-fructose 6-phosphotransferase, EC 2.7.1.1, 2.7.1.4
   ATP + D-Fructose -> ADP + D-fructose-6-phosphate  (cytosol)

70. Pyrophosphate:D-fructose-6-phosphate 1-phosphotransferase, EC 2.7.1.90
   PPi + D-fructose-6-phosphate -> Phosphate + H+ + D-fructose-1,6-bisphosphate  (cytosol)

71. CTP:D-fructose-6-phosphate 1-phosphotransferase, EC 2.7.1.11
   CTP + D-fructose-6-phosphate -> CDP + D-fructose-1,6-bisphosphate  (cytosol)

72. UTP:D-fructose-6-phosphate 1-phosphotransferase, EC 2.7.1.11
   UTP + D-fructose-6-phosphate -> UDP + D-fructose-1,6-bisphosphate  (cytosol)

73. ITP:D-fructose-6-phosphate 1-phosphotransferase, EC 2.7.1.11
   ITP + D-fructose-6-phosphate -> IDP + D-fructose-1,6-bisphosphate  (cytosol)

74. adentylate kinase (ITP), EC 2.7.4.3
   AMP + ITP <-> ADP + IDP  (cytosol)

75. D-Glucose-6-phosphate ketol-isomerase, EC 5.3.1.9
   D-glucose-6-phosphate <-> D-fructose-6-phosphate  (cytosol)

76. D-Mannose-6-phosphate ketol-isomerase, EC 5.3.1.8
   D-mannose-6-phosphate <-> D-fructose-6-phosphate  (cytosol)

77. trans-1,2-dihydrobenzene-1,2-diol:NADP+ oxidoreductase, EC 1.3.1.20
   NADP + trans-1,2-Dihydrobenzene-1,2-diol -> NADPH + H+ + Catechol  (cytosol)

78. Glycerophosphodiester glycerophosphohydrolase, EC 3.1.4.46
   H2O + Glycerophosphodiester -> Alcohol + Glycerol-3-phosphate  (cytosol)

79. thiol-containing-reductant:hydroperoxide oxidoreductase, EC 1.11.1.15
   H2O + Alcohol + R-S-S-R -> 2 RSH + ROOH  (cytosol)

80. thiol-containing-reductant:hydroperoxide oxidoreductase, EC 1.11.1.15
   2 RSH + ROOH <-> H2O + ROH + R-S-S-R  (cytosol)

81. G3POA_BS, EC 2.3.1.15
   Glycerol-3-phosphate + 0.1 Palmitoyl-CoA + 0.03 strcoa + 0.03 Myristoyl-CoA + 0.07 fa11coa + 0.17 fa12coa + 0.01 fa1coa + 0.2 fa3coa + 0.34 fa4coa + 0.05 fa6coa <-> CoA + 0.01 1ag3p_BS  (cytosol)

82. glycerol-3-phosphate O-acyltransferase, EC 2.3.1.15
   Glycerol-3-phosphate + 0.1 Palmitoyl-CoA + 0.03 strcoa + 0.03 Myristoyl-CoA + 0.07 Iso-C17:0 CoA + 0.17 Anteiso-C17:0 CoA + 0.01 Iso-C14:0 CoA + 0.2 Iso-C15:0 CoA + 0.34 Anteiso-C15:0 CoA + 0.05 Iso-C16:0 CoA <-> CoA + 0.01 1ag3p_BS  (cytosol)

83. glycerol-3-phosphate acyltransferase (C12:0), EC 2.3.1.15
   Glycerol-3-phosphate + Dodecanoyl-ACP -> ACP + 1-dodecanoyl-sn-glycerol 3-phosphate  (cytosol)

84. 1-tetradec-7-enoyl-sn-glycerol 3-phosphate O-acyltransferase (n-C14:1), EC 2.3.1.51
   Tetradecenoyl-ACP + 1-tetradec-7-enoyl-sn-glycerol 3-phosphate <-> ACP + 1,2-ditetradec-7-enoyl-sn-glycerol 3-phosphate  (cytosol)

85. 1-octadec-7-enoyl-sn-glycerol 3-phosphate O-acyltransferase (n-C18:1), EC 2.3.1.51
   Octadecenoyl-ACP + 1-octadec-11-enoyl-sn-glycerol 3-phosphate <-> ACP + 1,2-dioctadec-11-enoyl-sn-glycerol 3-phosphate  (cytosol)

86. glycerol-3-phosphate acyltransferase (C14:1), EC 2.3.1.15
   Glycerol-3-phosphate + Tetradecenoyl-ACP <-> ACP + 1-tetradec-7-enoyl-sn-glycerol 3-phosphate  (cytosol)

87. glycerol-3-phosphate acyltransferase (C18:1), EC 2.3.1.15
   Glycerol-3-phosphate + Octadecenoyl-ACP <-> ACP + 1-octadec-11-enoyl-sn-glycerol 3-phosphate  (cytosol)

88. Lysophospholipase L1 (2-acylglycerophosphotidate, n-C18:1) (periplasm), EC 3.1.1.5
   H2O + 1-octadec-11-enoyl-sn-glycerol 3-phosphate -> H+ + Glycerol-3-phosphate + octadecenoate  (cytosol)

89. glycerol-3-phosphate acyltransferase (C14:0), EC 2.3.1.15
   Glycerol-3-phosphate + Myristoyl-ACP -> ACP + 1-tetradecanoyl-sn-glycerol 3-phosphate  (cytosol)

90. 1-tetradecanoyl-sn-glycerol 3-phosphate O-acyltransferase (n-C14:0), EC 2.3.1.51
   Myristoyl-ACP + 1-tetradecanoyl-sn-glycerol 3-phosphate -> ACP + 1,2-ditetradecanoyl-sn-glycerol 3-phosphate  (cytosol)

91. CDP-diacylglycerol synthetase (n-C14:0), EC 2.7.7.41
   CTP + 1,2-ditetradecanoyl-sn-glycerol 3-phosphate <-> PPi + CDP-1,2-ditetradecanoylglycerol  (cytosol)

92. Phosphatidylglycerol synthase (n-C14:0), EC 2.7.8.5
   Glycerol-3-phosphate + CDP-1,2-ditetradecanoylglycerol <-> CMP + Phosphatidylglycerophosphate ditetradecanoyl  (cytosol)

93. phosphatidylglycerol phosphate phosphatase (n-C14:0), EC 3.1.3.27
   H2O + Phosphatidylglycerophosphate ditetradecanoyl -> Phosphate + H+ + Phosphatidylglycerol ditetradecanoyl  (cytosol)

94. Phosphatidate phosphatase (n-C14:0), EC 3.1.3.4
   H2O + 1,2-ditetradecanoyl-sn-glycerol 3-phosphate -> Phosphate + H+ + 1,2-Diacyl-sn-glycerol ditetradecanoyl  (cytosol)

95. diacylglycerol kinase (n-C14:0), EC 2.7.1.107
   ATP + 1,2-Diacyl-sn-glycerol ditetradecanoyl -> ADP + 1,2-ditetradecanoyl-sn-glycerol 3-phosphate  (cytosol)

96. Lysophospholipase L1 (2-acylglycerophosphotidate, n-C14:0) (periplasm), EC 3.1.1.5
   H2O + 1-tetradecanoyl-sn-glycerol 3-phosphate -> H+ + Glycerol-3-phosphate + Myristic acid  (cytosol)

97. glycerol-3-phosphate acyltransferase (C16:0), EC 2.3.1.15
   Glycerol-3-phosphate + Palmitoyl-ACP -> ACP + 1-hexadecanoyl-sn-glycerol 3-phosphate  (cytosol)

98. 1-hexadecanoyl-sn-glycerol 3-phosphate O-acyltransferase (n-C16:0), EC 2.3.1.51
   Palmitoyl-ACP + 1-hexadecanoyl-sn-glycerol 3-phosphate -> ACP + 1,2-dihexadecanoyl-sn-glycerol 3-phosphate  (cytosol)

99. CDP-diacylglycerol synthetase (n-C16:0), EC 2.7.7.41
   CTP + 1,2-dihexadecanoyl-sn-glycerol 3-phosphate <-> PPi + CDP-1,2-dihexadecanoylglycerol  (cytosol)

100. Phosphatidylglycerol synthase (n-C16:0), EC 2.7.8.5
   Glycerol-3-phosphate + CDP-1,2-dihexadecanoylglycerol -> CMP + Phosphatidylglycerophosphate dihexadecanoyl  (cytosol)

101. phosphatidylglycerol phosphate phosphatase (n-C16:0), EC 3.1.3.27
   H2O + Phosphatidylglycerophosphate dihexadecanoyl -> Phosphate + H+ + Phosphatidylglycerol dihexadecanoyl  (cytosol)

102. Phosphatidate phosphatase (n-C16:0), EC 3.1.3.4
   H2O + 1,2-dihexadecanoyl-sn-glycerol 3-phosphate -> Phosphate + H+ + 1,2-Diacyl-sn-glycerol dihexadecanoyl  (cytosol)

103. diacylglycerol kinase (n-C16:0), EC 2.7.1.107
   ATP + 1,2-Diacyl-sn-glycerol dihexadecanoyl -> ADP + 1,2-dihexadecanoyl-sn-glycerol 3-phosphate  (cytosol)

104. Lysophospholipase L1 (2-acylglycerophosphotidate, n-C16:0) (periplasm), EC 3.1.1.5
   H2O + 1-hexadecanoyl-sn-glycerol 3-phosphate -> H+ + Glycerol-3-phosphate + Palmitate  (cytosol)

105. glycerol-3-phosphate acyltransferase (C16:1), EC 2.3.1.15
   Glycerol-3-phosphate + Hexadecenoyl-ACP -> ACP + 1-hexadec-9-enoyl-sn-glycerol 3-phosphate  (cytosol)

106. 1-hexadec-7-enoyl-sn-glycerol 3-phosphate O-acyltransferase (n-C16:1), EC 2.3.1.51
   Hexadecenoyl-ACP + 1-hexadec-9-enoyl-sn-glycerol 3-phosphate -> ACP + 1,2-dihexadec-9-enoyl-sn-glycerol 3-phosphate  (cytosol)

107. CDP-diacylglycerol synthetase (n-C16:1), EC 2.7.7.41
   CTP + 1,2-dihexadec-9-enoyl-sn-glycerol 3-phosphate <-> PPi + CDP-1,2-dihexadec-9-enoylglycerol  (cytosol)

108. Phosphatidylglycerol synthase (n-C16:1), EC 2.7.8.5
   Glycerol-3-phosphate + CDP-1,2-dihexadec-9-enoylglycerol <-> CMP + Phosphatidylglycerophosphate dihexadec-9-enoyl  (cytosol)

109. phosphatidylglycerol phosphate phosphatase (n-C16:1), EC 3.1.3.27
   H2O + Phosphatidylglycerophosphate dihexadec-9-enoyl -> Phosphate + H+ + Phosphatidylglycerol dihexadec-9-enoyl  (cytosol)

110. Phosphatidate phosphatase (n-C16:1), EC 3.1.3.4
   H2O + 1,2-dihexadec-9-enoyl-sn-glycerol 3-phosphate -> Phosphate + H+ + 1,2-Diacyl-sn-glycerol dihexadec-9-enoyl  (cytosol)

111. diacylglycerol kinase (n-C16:1), EC 2.7.1.107
   ATP + 1,2-Diacyl-sn-glycerol dihexadec-9-enoyl -> ADP + 1,2-dihexadec-9-enoyl-sn-glycerol 3-phosphate  (cytosol)

112. Lysophospholipase L1 (2-acylglycerophosphotidate, n-C16:1) (periplasm), EC 3.1.1.5
   H2O + 1-hexadec-9-enoyl-sn-glycerol 3-phosphate -> H+ + Glycerol-3-phosphate + hexadecenoate  (cytosol)

113. glycerol-3-phosphate acyltransferase (C18:0), EC 2.3.1.15
   Glycerol-3-phosphate + Octadecanoyl-ACP -> ACP + 1-octadecanoyl-sn-glycerol 3-phosphate  (cytosol)

114. 1-octadecanoyl-sn-glycerol 3-phosphate O-acyltransferase (n-C18:0), EC 2.3.1.51
   Octadecanoyl-ACP + 1-octadecanoyl-sn-glycerol 3-phosphate -> ACP + 1,2-dioctadecanoyl-sn-glycerol 3-phosphate  (cytosol)

115. CDP-diacylglycerol synthetase (n-C18:0), EC 2.7.7.41
   CTP + 1,2-dioctadecanoyl-sn-glycerol 3-phosphate <-> PPi + CDP-1,2-dioctadecanoylglycerol  (cytosol)

116. Phosphatidylglycerol synthase (n-C18:0), EC 2.7.8.5
   Glycerol-3-phosphate + CDP-1,2-dioctadecanoylglycerol <-> CMP + Phosphatidylglycerophosphate dioctadecanoyl  (cytosol)

117. phosphatidylglycerol phosphate phosphatase (n-C18:0), EC 3.1.3.27
   H2O + Phosphatidylglycerophosphate dioctadecanoyl -> Phosphate + H+ + Phosphatidylglycerol dioctadecanoyl  (cytosol)

118. Phosphatidate phosphatase (n-C18:0), EC 3.1.3.4
   H2O + 1,2-dioctadecanoyl-sn-glycerol 3-phosphate -> Phosphate + H+ + 1,2-Diacyl-sn-glycerol dioctadecanoyl  (cytosol)

119. diacylglycerol kinase (n-C18:0), EC 2.7.1.107
   ATP + 1,2-Diacyl-sn-glycerol dioctadecanoyl -> ADP + 1,2-dioctadecanoyl-sn-glycerol 3-phosphate  (cytosol)

120. Lysophospholipase L1 (2-acylglycerophosphotidate, n-C18:0) (periplasm), EC 3.1.1.5
   H2O + 1-octadecanoyl-sn-glycerol 3-phosphate -> H+ + Glycerol-3-phosphate + ocdca  (cytosol)

121. Phosphatidylglycerol synthase (n-C12:0), EC 2.7.8.5
   Glycerol-3-phosphate + CDP-1,2-didodecanoylglycerol <-> CMP + Phosphatidylglycerophosphate didodecanoyl  (cytosol)

122. phosphatidylglycerol phosphate phosphatase (n-C14:0), EC 3.1.3.27
   H2O + Phosphatidylglycerophosphate didodecanoyl -> Phosphate + H+ + Phosphatidylglycerol didodecanoyl  (cytosol)

123. Phosphatidylglycerol synthase (n-C14:1), EC 2.7.8.5
   Glycerol-3-phosphate + CDP-1,2-ditetradec-7-enoylglycerol <-> CMP + Phosphatidylglycerophosphate ditetradec-7-enoyl  (cytosol)

124. phosphatidylglycerol phosphate phosphatase (n-C14:1), EC 3.1.3.27
   H2O + Phosphatidylglycerophosphate ditetradec-7-enoyl -> Phosphate + H+ + Phosphatidylglycerol ditetradec-7-enoyl  (cytosol)

125. Phosphatidylglycerol synthase (n-C18:1), EC 2.7.8.5
   Glycerol-3-phosphate + CDP-1,2-dioctadec-11-enoylglycerol <-> CMP + Phosphatidylglycerophosphate dioctadec-11-enoyl  (cytosol)

126. phosphatidylglycerol phosphate phosphatase (n-C18:1), EC 3.1.3.27
   H2O + Phosphatidylglycerophosphate dioctadec-11-enoyl -> Phosphate + H+ + Phosphatidylglycerol dioctadec-11-enoyl  (cytosol)

127. palmitoyl-glycerol-3-phosphate O-acyltransferase, EC 2.3.1.15
   Glycerol-3-phosphate + Palmitoyl-CoA -> CoA + 1-hexadecanoyl-sn-glycerol 3-phosphate  (cytosol)

128. palmitoyl-1-acylglycerol-3-phosphate O-acyltransferase, EC 2.3.1.51
   Palmitoyl-CoA + 1-hexadecanoyl-sn-glycerol 3-phosphate -> CoA + 1,2-dihexadecanoyl-sn-glycerol 3-phosphate  (cytosol)

129. myristoyl-glycerol-3-phosphate O-acyltransferase, EC 2.3.1.15
   Glycerol-3-phosphate + Myristoyl-CoA -> CoA + 1-tetradecanoyl-sn-glycerol 3-phosphate  (cytosol)

130. myristoyl-1-acylglycerol-3-phosphate O-acyltransferase, EC 2.3.1.51
   Myristoyl-CoA + 1-tetradecanoyl-sn-glycerol 3-phosphate -> CoA + 1,2-ditetradecanoyl-sn-glycerol 3-phosphate  (cytosol)

131. isoheptadecanoyl-glycerol-3-phosphate O-acyltransferase, EC 2.3.1.15
   Glycerol-3-phosphate + fa11coa -> CoA + 1-isoheptadecanoyl-sn-glycerol 3-phosphate  (cytosol)

132. isoheptadecanoyl-1-acylglycerol-3-phosphate O-acyltransferase, EC 2.3.1.51
   fa11coa + 1-isoheptadecanoyl-sn-glycerol 3-phosphate -> CoA + 1,2-diisoheptadecanoyl-sn-glycerol 3-phosphate  (cytosol)

133. isoheptadecanoyl-phosphatidate cytidylyltransferase, EC 2.7.7.41
   CTP + 1,2-diisoheptadecanoyl-sn-glycerol 3-phosphate <-> PPi + CDP-1,2-diisoheptadecanoylglycerol  (cytosol)

134. isoheptadecanoyl-CDPdiacylglycerol:sn-glycerol-3-phosphate 3-phosphatidyltransferase, EC 2.7.8.5
   Glycerol-3-phosphate + CDP-1,2-diisoheptadecanoylglycerol -> CMP + Diisoheptadecanoylphosphatidylglycerophosphate  (cytosol)

135. isoheptadecanoyl-Phosphatidylglycerophosphate phosphohydrolase, EC 3.1.3.27
   H2O + Diisoheptadecanoylphosphatidylglycerophosphate -> Phosphate + H+ + Diisoheptadecanoylphosphatidylglycerol  (cytosol)

136. isoheptadecanoyl-phosphatidic acid phosphatase, EC 3.1.3.4
   H2O + 1,2-diisoheptadecanoyl-sn-glycerol 3-phosphate -> Phosphate + H+ + 1,2-Diisoheptadecanoyl-sn-glycerol  (cytosol)

137. isoheptadecanoyl-Diacylglycerol kinase, EC 2.7.1.107
   ATP + 1,2-Diisoheptadecanoyl-sn-glycerol -> ADP + 1,2-diisoheptadecanoyl-sn-glycerol 3-phosphate  (cytosol)

138. anteisoheptadecanoyl-glycerol-3-phosphate O-acyltransferase, EC 2.3.1.15
   Glycerol-3-phosphate + fa12coa -> CoA + 1-anteisoheptadecanoyl-sn-glycerol 3-phosphate  (cytosol)

139. anteisoheptadecanoyl-1-acylglycerol-3-phosphate O-acyltransferase, EC 2.3.1.51
   fa12coa + 1-anteisoheptadecanoyl-sn-glycerol 3-phosphate -> CoA + 1,2-dianteisoheptadecanoyl-sn-glycerol 3-phosphate  (cytosol)

140. anteisoheptadecanoyl-phosphatidate cytidylyltransferase, EC 2.7.7.41
   CTP + 1,2-dianteisoheptadecanoyl-sn-glycerol 3-phosphate <-> PPi + CDP-1,2-dianteisoheptadecanoylglycerol  (cytosol)

141. anteisoheptadecanoyl-CDPdiacylglycerol:sn-glycerol-3-phosphate 3-phosphatidyltransferase, EC 2.7.8.5
   Glycerol-3-phosphate + CDP-1,2-dianteisoheptadecanoylglycerol -> CMP + Dianteisoheptadecanoylphosphatidylglycerophosphate  (cytosol)

142. anteisoheptadecanoyl-Phosphatidylglycerophosphate phosphohydrolase, EC 3.1.3.27
   H2O + Dianteisoheptadecanoylphosphatidylglycerophosphate -> Phosphate + H+ + Dianteisoheptadecanoylphosphatidylglycerol  (cytosol)

143. anteisoheptadecanoyl-phosphatidic acid phosphatase, EC 3.1.3.4
   H2O + 1,2-dianteisoheptadecanoyl-sn-glycerol 3-phosphate -> Phosphate + H+ + 1,2-Dianteisoheptadecanoyl-sn-glycerol  (cytosol)

144. anteisoheptadecanoyl-Diacylglycerol kinase, EC 2.7.1.107
   ATP + 1,2-Dianteisoheptadecanoyl-sn-glycerol -> ADP + 1,2-dianteisoheptadecanoyl-sn-glycerol 3-phosphate  (cytosol)

145. isotetradecanoyl-glycerol-3-phosphate O-acyltransferase, EC 2.3.1.15
   Glycerol-3-phosphate + fa1coa -> CoA + 1-isotetradecanoyl-sn-glycerol 3-phosphate  (cytosol)

146. isotetradecanoyl-1-acylglycerol-3-phosphate O-acyltransferase, EC 2.3.1.51
   fa1coa + 1-isotetradecanoyl-sn-glycerol 3-phosphate -> CoA + 1,2-diisotetradecanoyl-sn-glycerol 3-phosphate  (cytosol)

147. isotetradecanoyl-phosphatidate cytidylyltransferase, EC 2.7.7.41
   CTP + 1,2-diisotetradecanoyl-sn-glycerol 3-phosphate <-> PPi + CDP-1,2-diisotetradecanoylglycerol  (cytosol)

148. isotetradecanoyl-CDPdiacylglycerol:sn-glycerol-3-phosphate 3-phosphatidyltransferase, EC 2.7.8.5
   Glycerol-3-phosphate + CDP-1,2-diisotetradecanoylglycerol -> CMP + Diisotetradecanoylphosphatidylglycerophosphate  (cytosol)